Amino acid metabolism > degradation > branched-chain amino acid > leucine > hydroxymethylglutaryl-CoA lyase
Oryza sativa ssp. indica, MapMan bin assignment (PLAZA 5.0)

Identifier: 4.2.7.5.2
Parent bin: Amino acid metabolism > degradation > branched-chain amino acid > leucine

Genes assigned to this bin (3):
- OsR498G0100629200.01
- OsR498G1119384300.01
- OsR498G1220895100.01
